Organism: Fructobacillus americanaquae KI3 B9, genome GCF_024029775.1 (Bacilli); 3 of 4 orthologous groups of one pathway present.

- SerA, Phosphoglycerate dehydrogenase (COG0111; EC 1.1.1.95): M3M36_RS01660 (WP_252774405.1, 391 aa), M3M36_RS02495 (WP_252774277.1, 310 aa)
- SerC, Phosphoserine aminotransferase (COG1932; EC 2.6.1.52): M3M36_RS01665 (WP_252774133.1, 363 aa)
- GlyA, Glycine/serine hydroxymethyltransferase (COG0112; EC 2.1.2.1): M3M36_RS00475 (WP_252773929.1, 410 aa)
Not found in this genome: SerB (COG0560)

Pathway or system: Serine biosynthesis.
